One subsystem of Path2Models BMID000000141114, a genome-scale metabolic model of Cyanothece sp. (strain PCC 7424): 2 reactions and 2 genes.
The model assigns no subsystems; reactions are grouped by the KEGG pathway of their KEGG reaction, so a group may be only a fragment of its pathway. Arrows are two-way because the pipeline did not curate directions.

1. butanoyl-CoA:acetyl-CoA C-butanoyltransferase, EC 2.3.1.155, 2.3.1.16, 2.3.1.9
   CoA + 3-oxohexanoyl-CoA ⇌ acetyl-CoA(4-) + butanoyl-CoA  (intracellular)
   Genes: PCC7424_0494

2. Palmitoyl-CoA hydrolase, EC 3.1.2.2, 3.1.2.22
   H2O + palmitoyl-CoA ⇌ H(+) + palmitate + CoA  (intracellular)
   Genes: PCC7424_0439

Genes: PCC7424_0494, PCC7424_0439

Subsystem: Fatty acid elongation